Protein homeostasis > ubiquitin-proteasome system > 26S proteasome > 19S regulatory particle > non-ATPase components > regulatory component RPN7
Trifolium pratense, MapMan bin assignment (PLAZA 5.0)

Identifier: 19.2.5.2.2.6
Parent bin: Protein homeostasis > ubiquitin-proteasome system > 26S proteasome > 19S regulatory particle > non-ATPase components

Genes assigned to this bin (2):
- TPR.G16844
- TPR.G37528
